A KEGG organism pathway
Organism: Drosophila persimilis (Eukaryotes > Animals > Insects > Diptera)
Genes are placed on KEGG's reference pathway by orthology. The organism may not use every step.

## Reaction sequence 1
1) [Protein]-L-serine => (Xyl)1 (Ser)1. UDP-D-xylose + [Protein]-L-serine <=> UDP + G00154 (R05925, EC 2.4.2.26). Catalysed by protein xylosyltransferase: oxt (6601254).
2) (Xyl)1 (Ser)1 => (Gal)1 (Xyl)1 (Ser)1. UDP-D-galactose + G00154 <=> UDP + G00155 (R05926, EC 2.4.1.133). Catalysed by xylosylprotein 4-beta-galactosyltransferase: beta4GalT7 (6588650).
3) (Gal)1 (Xyl)1 (Ser)1 => (Gal)2 (Xyl)1 (Ser)1. UDP-D-galactose + G00155 <=> UDP + G00156 (R05927, EC 2.4.1.134). Catalysed by galactosylxylosylprotein 3-beta-galactosyltransferase: beta3GalTII (6597933).
4) (Gal)2 (Xyl)1 (Ser)1 => (Gal)2 (GlcA)1 (Xyl)1 (Ser)1. UDP-D-glucuronate + G00156 <=> UDP + G00157 (R05928, EC 2.4.1.135). Catalysed by galactosylgalactosylxylosylprotein 3-beta-glucuronosyltransferase 3: GlcAT-I (6596722).

## Reaction sequence 2
1) (Gal)2 (GlcA)1 (Xyl)1 (Ser)1 => (Gal)2 (GalNAc)1 (GlcA)1 (Xyl)1 (Ser)1. UDP-N-acetyl-D-galactosamine + G00157 <=> UDP + G00158 (R05929, EC 2.4.1.174). Catalysed by chondroitin sulfate N-acetylgalactosaminyltransferase 1/2: Csgalnact (6590525).
2) (Gal)2 (GalNAc)1 (GlcA)1 (Xyl)1 (Ser)1 => (Gal)2 (GalNAc)1 (GlcA)2 (Xyl)1 (Ser)1. UDP-D-glucuronate + G00158 <=> UDP + G00159 (R05931, EC 2.4.1.226). Catalysed by chondroitin polymerizing factor: Chpf (6597695); chondroitin sulfate synthase: Chsy (6597818).
3) (Gal)2 (GalNAc)1 (GlcA)2 (Xyl)1 (Ser)1 => (Gal)2 (GalNAc)2 (GlcA)2 (Xyl)1 (Ser)1. UDP-N-acetyl-D-galactosamine + G00159 <=> UDP + G00160 (R05932, EC 2.4.1.175). Catalysed by chondroitin polymerizing factor: Chpf; chondroitin sulfate synthase: Chsy.

## Other genes on the map
  6595433: carbohydrate sulfotransferase 11 [K01017; EC 2.8.2.5]

Name of this pathway: Glycosaminoglycan biosynthesis - chondroitin sulfate / dermatan sulfate - Drosophila persimilis
KEGG pathway dpe00532
Class: Metabolism > Glycan biosynthesis and metabolism

## Modules complete in this genome
  Glycosaminoglycan biosynthesis, linkage tetrasaccharide (M00057)
  Glycosaminoglycan biosynthesis, chondroitin sulfate backbone (M00058)
